Pectin degradation in Leucocoprinus leucothites

Class: Glycan metabolism. Proteins placed by automatic annotation (unreviewed entries).

Sub-pathway: 2-dehydro-3-deoxy-D-gluconate from pectin
Step 1 of 5: pectinesterase (EC 3.1.1.11). Genes: D9756_009577 (A0A8H5CV32), D9756_001058 (A0A8H5GEB4), D9756_001057 (A0A8H5LNA0)
  [(1->4)-alpha-D-galacturonosyl methyl ester](n) + n H2O = [(1->4)-alpha-D-galacturonosyl](n) + n methanol + n H(+) [RHEA:22380]

Not placed at a step:
Other members. Genes: D9756_004626 (A0A8H5G9S6)
